A KEGG organism pathway
Organism: Cucurbita moschata (crookneck pumpkin) (Eukaryotes > Plants > Eudicots > Cucumber family)
Projected from a reference pathway through KEGG orthologs, so not all of it need apply to this organism.

## Reactions
Phosphatidylcholine <=> Arachidonate. Phosphatidylcholine + H2O <=> 1-Acyl-sn-glycero-3-phosphocholine + Arachidonate (R01317, EC 3.1.1.4). Catalysed by secretory phospholipase A2: 111438456; TAG lipase / steryl ester hydrolase / phospholipase A2 / LPA acyltransferase: 111432479, 111439408.
Prostaglandin H2 <=> Prostaglandin E2 (R02265, EC 5.3.99.3). Catalysed by microsomal prostaglandin-E synthase 2: 111462967; cytosolic prostaglandin-E synthase: 111444873.
Prostaglandin E2 => Prostaglandin F2alpha. Prostaglandin F2alpha + NADP+ <=> Prostaglandin E2 + NADPH + H+ (R02581, EC 1.1.1.184, 1.1.1.189). Catalysed by carbonyl reductase 1: 111430094, 111438126, 111449752, 111458888.
Leukotriene C4 => Leukotriene D4. Leukotriene C4 + H2O <=> Leukotriene D4 + L-Glutamate (R09875, EC 3.4.19.14). Catalysed by gamma-glutamyltranspeptidase / glutathione hydrolase / leukotriene-C4 hydrolase: 111450289, 111463200.

This pathway is Arachidonic acid metabolism - Cucurbita moschata (crookneck pumpkin).
KEGG pathway cmos00590
Class: Metabolism > Lipid metabolism
